L-lysine degradation via saccharopine pathway in Flavivirga aquatica

Class: Amino-acid degradation. Proteins placed by automatic annotation (unreviewed entries).

Sub-pathway: glutaryl-CoA from L-lysine
Step 6 of 6: dihydrolipoyllysine-residue succinyltransferase (EC 2.3.1.61). Genes: A8C32_11095 (A0A1E5TD05)
  N(6)-[(R)-dihydrolipoyl]-L-lysyl-[protein] + succinyl-CoA = N(6)-[(R)-S(8)-succinyldihydrolipoyl]-L-lysyl-[protein] + CoA [RHEA:15213]
